NAD Metabolism in Pseudomonas chlororaphis
Subsystem of Pseudomonas chlororaphis (jmcamza/biotech-strains-gems), a genome-scale metabolic model of Pseudomonas chlororaphis. It holds 5 reactions and 3 genes.
The model file names no subsystems; reactions are grouped by the subsystem or pathway that their identifiers have in BiGG, VMH, KEGG or MetaCyc, so a group may be only a fragment of its pathway.

reaction | equation | compartment | EC | gene rule | PMID
Nicotinate-mononucleotide adenylyltransferase | ATP + Deamino-NAD+ + L-Glutamine + H2O → AMP + L-Glutamate + H+ + NAD+ + Diphosphate | cytosol | 6.3.5.1 | WP_016704116.1 | -
Nicotinamide ribonucleotide phosphohydrolase | H2O + NMN → Phosphate + N Ribosylnicotinamide C11H15N2O5 | cytosol | 3.1.3.5 | WP_016704334.1 | -
Purine nucleoside phosphorylase | Phosphate + N Ribosylnicotinamide C11H15N2O5 ⇌ H+ + Nicotinamide + Alpha-D-Ribose 1-phosphate | cytosol | 2.4.2.1 | WP_009046826.1 | -
Nucleotide phosphatase | H+ + Nicotinate + Alpha-D-Ribose 1-phosphate → Phosphate + Nicotinate D-ribonucleoside | cytosol | 2.4.2.1 | WP_009046826.1 | -
Nicotinate D-ribonucleotide synthase (ATP) | ATP + Nicotinate D-ribonucleoside → ADP + H+ + Nicotinate D-ribonucleotide | cytosol | 2.7.1.173 | WP_016704334.1 | -